# NUP107
Organism: Homo sapiens

Predicted complexes listed under this subunit:
- MYL1, NUP107, TP53BP1, CORO1B [Havugimana2012]
- NUP107, NUP188, NUP93, NUP205, TMEM209 [hu.MAP2]
- SEC13, NUP107, WDR59, NUP37, WDR24, MIOS [hu.MAP2]
- SEC13, NUP107, NUP160, NUP43, NUP37, SEH1L, NUP85 [hu.MAP2]
- IPO7, NUP107, NUP188, NUP37, NUP210, NUP133, AHCTF1, SEH1L, AAAS, SPAST [hu.MAP3]
- SEC13, NUP107, NUP160, NUP188, NUP43, NUP37, NUP133, SEH1L, NUP85, AAAS [hu.MAP3]